MapMan bin: Protein modification > phosphorylation > protein aspartate phosphatase superfamily > FCP phosphatase families > subcluster J phosphatase
Species: Brassica oleracea
Database: MapMan bin assignment (PLAZA 5.0)
Identifier: 18.4.26.1.8
Parent bin: Protein modification > phosphorylation > protein aspartate phosphatase superfamily > FCP phosphatase families

Genes assigned to this bin (1):
- BolC1t02482H
